# MDC1
Organism: Homo sapiens
Evidence: text mining, prediction, high-throughput screens or automatic expansion of pathway diagrams; not curated as such by hand
Identifier: Q14676
Protein name: Mediator of DNA damage checkpoint protein 1

Text-mined or predicted regulation:
E2F4 (Transcription factor E2F4) regulates transcription of MDC1 [ENCODE-proximal, HTRIdb, PAZAR, DoRothEA confidence D; PMID 17531812]
SP1 (Transcription factor Sp1) induces transcription of MDC1 [ExTRI; PMID 18173747]
STAT1 (Signal transducer and activator of transcription 1-alpha/beta) induces transcription of MDC1 [ExTRI, PAZAR, DoRothEA confidence D; PMID 18173747]
TP53 (Cellular tumor antigen p53) induces transcription of MDC1 [ExTRI; PMID 21551225]
Transcription factors without a cited paper, each regulates transcription of MDC1: BACH1, STAT2 [ReMap, DoRothEA confidence D]; BCL3, BCLAF1, E2F1, MAFF, MAFK, SMARCA4, SP2, TAF1, TCF12 [ENCODE-proximal]; CTCF, EGR1, ETS1, FOXP1 [PAZAR, DoRothEA confidence D]; FOS [HOCOMOCO, JASPAR, PAZAR, DoRothEA confidence C]